Organism: Oryza glaberrima
Source: PlantRegMap (part 1 of 2)

Genes with the motif in their promoter (1864):
ORGLA05G0248200, ORGLA01G0097200, ORGLA07G0123500, EPlOGLG00000037496, EPlOGLG00000003544, EPlOGLG00000004978, EPlOGLG00000013764, ORGLA03G0410900, ORGLA04G0254600, EPlOGLG00000017545, EPlOGLG00000005988, ORGLA04G0030800, EPlOGLG00000020237, EPlOGLG00000036007, ORGLA02G0111000, EPlOGLG00000009410, EPlOGLG00000005624, EPlOGLG00000032913, EPlOGLG00000012663, EPlOGLG00000002332, ORGLA06G0232300, EPlOGLG00000027511, EPlOGLG00000015087, EPlOGLG00000012452, ORGLA01G0114900,
ORGLA01G0295100, EPlOGLG00000030948, ORGLA08G0160900, EPlOGLG00000031930, ORGLA04G0101900, EPlOGLG00000001535, ORGLA03G0083000, EPlOGLG00000014822, EPlOGLG00000036309, EPlOGLG00000033427, EPlOGLG00000038795, EPlOGLG00000000076, EPlOGLG00000040992, ORGLA11G0067900, EPlOGLG00000033028, EPlOGLG00000023249, ORGLA01G0307800, EPlOGLG00000002543, EPlOGLG00000008548, ORGLA05G0152000, ORGLA06G0222500, EPlOGLG00000015347, ORGLA02G0279700, EPlOGLG00000032973, EPlOGLG00000012733,
EPlOGLG00000003274, ORGLA03G0028100, ORGLA11G0116800, ORGLA02G0005100, EPlOGLG00000011267, ORGLA04G0222700, ORGLA10G0047700, EPlOGLG00000009893, EPlOGLG00000017626, EPlOGLG00000035198, ORGLA12G0048800, EPlOGLG00000000113, EPlOGLG00000017589, EPlOGLG00000040299, EPlOGLG00000027785, ORGLA05G0202800, ORGLA03G0332400, EPlOGLG00000022810, EPlOGLG00000011480, EPlOGLG00000001745, EPlOGLG00000024555, ORGLA02G0213100, ORGLA08G0195300, EPlOGLG00000040503, EPlOGLG00000011467,
ORGLA03G0143900, EPlOGLG00000027283, ORGLA08G0111500, EPlOGLG00000028548, ORGLA03G0369500, EPlOGLG00000006216, ORGLA10G0084000, EPlOGLG00000012451, ORGLA06G0135300, ORGLA06G0301400, EPlOGLG00000002629, ORGLA03G0078700, EPlOGLG00000002805, EPlOGLG00000027855, ORGLA01G0017400, EPlOGLG00000035149, ORGLA09G0119000, ORGLA08G0088800, ORGLA02G0337900, EPlOGLG00000000032, EPlOGLG00000019482, EPlOGLG00000007423, ORGLA10G0051900, EPlOGLG00000020404, EPlOGLG00000006674,
ORGLA12G0114400, EPlOGLG00000017719, ORGLA08G0151600, matK, EPlOGLG00000040264, EPlOGLG00000013014, EPlOGLG00000017257, ORGLA04G0030600, EPlOGLG00000015015, EPlOGLG00000029374, ORGLA03G0089200, EPlOGLG00000037487, EPlOGLG00000029606, ORGLA09G0139900, ORGLA03G0351200, ORGLA03G0379700, EPlOGLG00000003547, EPlOGLG00000020222, EPlOGLG00000004437, ORGLA12G0024600, ORGLA10G0134500, EPlOGLG00000034543, EPlOGLG00000017155, ORGLA02G0119300, EPlOGLG00000018125,
ORGLA03G0274900, ORGLA02G0012100, EPlOGLG00000007507, ORGLA02G0159000, ORGLA03G0206000, EPlOGLG00000016848, EPlOGLG00000018059, ORGLA06G0060700, ORGLA07G0088100, ORGLA09G0167400, ORGLA06G0140000, EPlOGLG00000012240, EPlOGLG00000020876, EPlOGLG00000006502, ORGLA05G0007200, EPlOGLG00000017033, ORGLA01G0295800, EPlOGLG00000005394, ORGLA07G0267600, ORGLA01G0275800, EPlOGLG00000031182, EPlOGLG00000039034, EPlOGLG00000016018, ORGLA06G0050600, EPlOGLG00000015894,
ORGLA10G0153900, ORGLA07G0045700, ORGLA07G0221000, EPlOGLG00000036684, ORGLA06G0039600, ORGLA09G0148200, EPlOGLG00000019055, EPlOGLG00000014689, EPlOGLG00000016563, EPlOGLG00000039288, ORGLA05G0043900, EPlOGLG00000030115, ORGLA12G0196100, ORGLA10G0108400, EPlOGLG00000026812, EPlOGLG00000034664, ORGLA08G0108400, EPlOGLG00000039593, ORGLA06G0166500, ORGLA03G0054400, ORGLA03G0084600, ORGLA03G0097700, ORGLA09G0165200, EPlOGLG00000040561, EPlOGLG00000036336,
ORGLA07G0086700, ORGLA11G0110300, ORGLA09G0107700, EPlOGLG00000010458, ORGLA04G0058700, ORGLA10G0123400, EPlOGLG00000010157, ORGLA07G0194800, ORGLA01G0249400, EPlOGLG00000011604, ORGLA10G0112000, ORGLA03G0361300, EPlOGLG00000004868, EPlOGLG00000010317, EPlOGLG00000010378, EPlOGLG00000005000, ORGLA10G0052800, ORGLA06G0006000, ORGLA12G0138700, EPlOGLG00000037665, EPlOGLG00000014549, EPlOGLG00000032740, EPlOGLG00000041071, EPlOGLG00000018251, EPlOGLG00000010741,
EPlOGLG00000039227, EPlOGLG00000009933, ORGLA06G0078200, ORGLA06G0096400, EPlOGLG00000035497, ORGLA01G0185900, ORGLA02G0093000, EPlOGLG00000020940, ORGLA01G0035300, EPlOGLG00000014358, EPlOGLG00000015879, ORGLA11G0028400, EPlOGLG00000011112, EPlOGLG00000002289, EPlOGLG00000001343, EPlOGLG00000025057, EPlOGLG00000015081, EPlOGLG00000005206, EPlOGLG00000024427, EPlOGLG00000001009, EPlOGLG00000031245, EPlOGLG00000003727, EPlOGLG00000005228, EPlOGLG00000027814, ORGLA10G0129600,
ORGLA08G0185700, ORGLA04G0005000, EPlOGLG00000029604, ORGLA03G0186100, EPlOGLG00000017807, EPlOGLG00000030295, ORGLA07G0065100, EPlOGLG00000030303, EPlOGLG00000012001, EPlOGLG00000037146, EPlOGLG00000004685, EPlOGLG00000032522, ORGLA11G0014400, ORGLA02G0146400, EPlOGLG00000008544, EPlOGLG00000008440, EPlOGLG00000020306, ORGLA02G0194400, ORGLA10G0127800, EPlOGLG00000033627, ccsA, ORGLA01G0384300, EPlOGLG00000030866, ORGLA12G0099900, ORGLA08G0159400,
EPlOGLG00000035007, ORGLA07G0086300, EPlOGLG00000008061, EPlOGLG00000017873, EPlOGLG00000016996, EPlOGLG00000007483, EPlOGLG00000033197, EPlOGLG00000040166, ORGLA05G0079200, EPlOGLG00000018164, EPlOGLG00000036292, ORGLA11G0190000, EPlOGLG00000011899, EPlOGLG00000009456, EPlOGLG00000015786, ORGLA01G0027100, EPlOGLG00000006063, ORGLA03G0064400, ORGLA11G0009600, EPlOGLG00000001454, ORGLA01G0358200, ORGLA04G0263500, EPlOGLG00000005875, EPlOGLG00000037224, EPlOGLG00000005238,
ORGLA06G0089800, ORGLA01G0186900, EPlOGLG00000026010, EPlOGLG00000029905, EPlOGLG00000026803, EPlOGLG00000022881, EPlOGLG00000010074, EPlOGLG00000012125, EPlOGLG00000014533, ORGLA02G0110000, EPlOGLG00000033322, ORGLA07G0026200, EPlOGLG00000002169, EPlOGLG00000025485, EPlOGLG00000031705, EPlOGLG00000039699, ORGLA07G0228400, ORGLA07G0215100, ORGLA08G0010000, ORGLA03G0049700, ORGLA01G0283200, ORGLA04G0140400, ORGLA06G0026200, ORGLA01G0067600, ORGLA12G0182500,
EPlOGLG00000027280, EPlOGLG00000039797, EPlOGLG00000023694, ORGLA06G0021600, ORGLA08G0150600, EPlOGLG00000027480, ORGLA03G0031400, ORGLA07G0125600, EPlOGLG00000025514, ORGLA03G0263600, EPlOGLG00000000823, ORGLA06G0153300, ORGLA07G0080600, EPlOGLG00000009989, EPlOGLG00000015569, EPlOGLG00000017339, EPlOGLG00000029152, EPlOGLG00000012690, EPlOGLG00000030838, ORGLA03G0334400, EPlOGLG00000031767, EPlOGLG00000033826, EPlOGLG00000009811, EPlOGLG00000009806, ORGLA07G0019400,
EPlOGLG00000032753, EPlOGLG00000018175, EPlOGLG00000000932, EPlOGLG00000022575, EPlOGLG00000010726, ORGLA03G0083200, ORGLA06G0017800, ORGLA05G0222300, ORGLA10G0015000, ORGLA03G0130800, ORGLA12G0027900, ORGLA07G0106500, ORGLA03G0159000, EPlOGLG00000023443, EPlOGLG00000010249, ORGLA01G0001800, ORGLA10G0045500, EPlOGLG00000039226, EPlOGLG00000023687, ORGLA04G0131500, EPlOGLG00000028230, EPlOGLG00000011819, ORGLA01G0200100, ORGLA10G0094300, ORGLA01G0011300,
ORGLA05G0246700, EPlOGLG00000029469, EPlOGLG00000021429, EPlOGLG00000017273, EPlOGLG00000018351, EPlOGLG00000004593, ORGLA04G0098200, EPlOGLG00000025708, EPlOGLG00000014325, EPlOGLG00000008184, EPlOGLG00000005788, EPlOGLG00000030192, EPlOGLG00000040094, EPlOGLG00000009900, EPlOGLG00000016264, ORGLA07G0103000, EPlOGLG00000032877, EPlOGLG00000023629, ORGLA03G0154300, ORGLA10G0078500, EPlOGLG00000018144, EPlOGLG00000007657, EPlOGLG00000039560, EPlOGLG00000026752, ORGLA08G0039500,
EPlOGLG00000026882, EPlOGLG00000040467, ORGLA01G0160600, ORGLA05G0117100, Ogl12g0041P16_9, EPlOGLG00000029719, EPlOGLG00000009340, ORGLA07G0142600, ORGLA07G0228600, ORGLA01G0337100, ORGLA03G0408400, EPlOGLG00000027217, ORGLA03G0060800, EPlOGLG00000001345, EPlOGLG00000037942, EPlOGLG00000035172, EPlOGLG00000040983, EPlOGLG00000025688, ORGLA11G0213700, ORGLA12G0167400, ORGLA08G0133800, EPlOGLG00000020427, EPlOGLG00000016359, EPlOGLG00000037723, EPlOGLG00000004915,
EPlOGLG00000012568, ORGLA04G0200900, ORGLA04G0062100, EPlOGLG00000002228, EPlOGLG00000017119, EPlOGLG00000018678, EPlOGLG00000029930, ORGLA10G0075700, ORGLA02G0037300, ORGLA12G0172000, EPlOGLG00000018085, EPlOGLG00000018949, ORGLA07G0085700, ORGLA09G0116900, EPlOGLG00000036071, EPlOGLG00000022771, ORGLA08G0120100, EPlOGLG00000025703, ORGLA10G0020700, ORGLA07G0105500, ORGLA07G0047200, ORGLA12G0054200, EPlOGLG00000020014, EPlOGLG00000036667, EPlOGLG00000004755,
EPlOGLG00000015613, EPlOGLG00000012037, EPlOGLG00000027162, ORGLA01G0030100, ORGLA11G0210900, EPlOGLG00000016676, ORGLA03G0336200, ORGLA05G0016300, EPlOGLG00000016430, ORGLA05G0179300, ORGLA09G0000100, EPlOGLG00000028105, EPlOGLG00000002428, EPlOGLG00000033079, EPlOGLG00000015067, ORGLA09G0065200, ORGLA02G0353300, ORGLA05G0223000, ORGLA02G0026300, EPlOGLG00000018731, EPlOGLG00000011630, ORGLA03G0331700, ORGLA09G0119400, ORGLA01G0132700, ORGLA06G0082400,
ORGLA12G0124000, EPlOGLG00000012892, EPlOGLG00000011700, EPlOGLG00000035208, EPlOGLG00000027936, ORGLA07G0015800, EPlOGLG00000015096, ORGLA10G0035100, ORGLA07G0112100, EPlOGLG00000008947, EPlOGLG00000020941, ORGLA07G0223500, EPlOGLG00000024131, EPlOGLG00000037431, ORGLA07G0008500, EPlOGLG00000011462, EPlOGLG00000015808, ORGLA11G0143800, ORGLA02G0001500, EPlOGLG00000014909, EPlOGLG00000005572, ORGLA04G0100700, ORGLA01G0346500, EPlOGLG00000027381, ORGLA12G0171200,
EPlOGLG00000019330, EPlOGLG00000021801, ORGLA01G0057900, ORGLA01G0163100, EPlOGLG00000033520, ORGLA09G0064200, EPlOGLG00000022128, EPlOGLG00000032251, EPlOGLG00000038904, EPlOGLG00000035464, ORGLA08G0216800, ORGLA08G0168200, EPlOGLG00000040136, EPlOGLG00000032073, ORGLA06G0208000, EPlOGLG00000010253, EPlOGLG00000041163, EPlOGLG00000015018, EPlOGLG00000003371, EPlOGLG00000026415, EPlOGLG00000021079, ORGLA06G0010800, EPlOGLG00000018951, EPlOGLG00000027418, EPlOGLG00000000073,
EPlOGLG00000037308, EPlOGLG00000039515, EPlOGLG00000034096, EPlOGLG00000012447, EPlOGLG00000025318, EPlOGLG00000007440, EPlOGLG00000001739, EPlOGLG00000004285, ORGLA10G0139800, EPlOGLG00000019568, EPlOGLG00000010112, ORGLA08G0057900, EPlOGLG00000037991, ORGLA11G0171700, EPlOGLG00000040422, EPlOGLG00000000831, EPlOGLG00000011796, ORGLA11G0050800, EPlOGLG00000033706, ORGLA01G0102500, EPlOGLG00000008628, EPlOGLG00000033311, ORGLA02G0337200, ORGLA02G0345500, EPlOGLG00000039577,
EPlOGLG00000020919, ORGLA09G0022400, EPlOGLG00000037515, ORGLA01G0008800, ORGLA12G0152000, EPlOGLG00000027891, ORGLA09G0050300, EPlOGLG00000003124, EPlOGLG00000037585, EPlOGLG00000035027, ORGLA02G0142100, EPlOGLG00000038008, EPlOGLG00000020287, ORGLA11G0137700, EPlOGLG00000030851, ORGLA01G0151300, EPlOGLG00000038749, EPlOGLG00000036878, EPlOGLG00000019266, ORGLA05G0229000, ORGLA02G0204900, EPlOGLG00000016065, ORGLA12G0077100, ORGLA08G0033300, ORGLA11G0042900,
ORGLA03G0069400, ORGLA09G0112700, EPlOGLG00000025680, ORGLA06G0136100, ORGLA05G0007900, ORGLA12G0138300, ORGLA04G0163300, EPlOGLG00000040771, ORGLA09G0175100, ORGLA05G0189100, ORGLA01G0027200, EPlOGLG00000019165, EPlOGLG00000012055, ORGLA03G0228100, ORGLA12G0051200, ORGLA03G0045800, EPlOGLG00000018959, EPlOGLG00000004658, ORGLA05G0137500, ORGLA05G0064200, EPlOGLG00000027669, EPlOGLG00000013161, EPlOGLG00000007118, ORGLA06G0028600, ORGLA03G0413300,
EPlOGLG00000018760, ORGLA01G0304400, ORGLA06G0151900, ORGLA03G0102100, ORGLA11G0002100, EPlOGLG00000005080, EPlOGLG00000008100, EPlOGLG00000014352, ORGLA12G0064900, ORGLA04G0099400, ORGLA12G0068500, EPlOGLG00000006778, ORGLA05G0207900, ORGLA03G0408200, EPlOGLG00000022034, ORGLA07G0052800, EPlOGLG00000039801, ORGLA12G0154300, ORGLA08G0117200, EPlOGLG00000012226, ORGLA03G0395300, ORGLA08G0207300, EPlOGLG00000016711, ORGLA04G0043000, EPlOGLG00000020345,
ORGLA12G0113900, EPlOGLG00000021508, ORGLA05G0079400, EPlOGLG00000019088, EPlOGLG00000026866, ORGLA11G0182400, EPlOGLG00000026571, ORGLA06G0124300, ORGLA12G0197700, ORGLA04G0144300, ORGLA08G0118500, EPlOGLG00000026444, ORGLA11G0045600, EPlOGLG00000033894, EPlOGLG00000016761, EPlOGLG00000015407, ORGLA09G0051300, ORGLA05G0205000, ORGLA06G0269400, EPlOGLG00000001131, ORGLA02G0358800, EPlOGLG00000007343, EPlOGLG00000040240, EPlOGLG00000004738, EPlOGLG00000023644,
ORGLA11G0011300, EPlOGLG00000021392, EPlOGLG00000002794, EPlOGLG00000034222, ORGLA06G0189300, EPlOGLG00000009737, ORGLA06G0093700, EPlOGLG00000039289, EPlOGLG00000020846, EPlOGLG00000007836, ORGLA04G0111700, EPlOGLG00000014755, ORGLA08G0002700, EPlOGLG00000020276, ORGLA01G0121000, ORGLA12G0157600, EPlOGLG00000011545, EPlOGLG00000017415, ORGLA03G0183900, EPlOGLG00000005504, EPlOGLG00000031285, EPlOGLG00000036861, ORGLA01G0158200, EPlOGLG00000034122, ORGLA02G0270900,
EPlOGLG00000000989, EPlOGLG00000010446, ORGLA08G0119800, EPlOGLG00000009075, EPlOGLG00000012056, EPlOGLG00000025964, EPlOGLG00000010272, EPlOGLG00000006702, EPlOGLG00000015970, ORGLA01G0094500, EPlOGLG00000022455, ORGLA01G0400300, EPlOGLG00000030917, ORGLA03G0317200, ORGLA08G0226700, EPlOGLG00000011346, EPlOGLG00000022954, EPlOGLG00000010794, EPlOGLG00000026308, EPlOGLG00000014100, ORGLA07G0120700, EPlOGLG00000022589, EPlOGLG00000027821, EPlOGLG00000005755, ORGLA07G0090700,
EPlOGLG00000036882, EPlOGLG00000020771, ORGLA01G0069300, ORGLA02G0066100, EPlOGLG00000027550, ORGLA12G0013600, ORGLA12G0117600, EPlOGLG00000002833, ORGLA02G0081300, EPlOGLG00000002962, EPlOGLG00000025198, ORGLA11G0023200, EPlOGLG00000039409, EPlOGLG00000017528, EPlOGLG00000019918, EPlOGLG00000002353, ORGLA01G0204000, EPlOGLG00000027348, EPlOGLG00000012354, ORGLA03G0272900, ORGLA01G0234200, EPlOGLG00000024933, EPlOGLG00000030197, EPlOGLG00000019811, EPlOGLG00000003599,
EPlOGLG00000016641, ORGLA10G0099000, ORGLA11G0094800, EPlOGLG00000041023, EPlOGLG00000024530, ORGLA04G0258500, EPlOGLG00000000853, EPlOGLG00000010837, EPlOGLG00000023231, EPlOGLG00000005328, EPlOGLG00000031095, EPlOGLG00000037174, ORGLA03G0386700, EPlOGLG00000020331, EPlOGLG00000013257, EPlOGLG00000039087, EPlOGLG00000016525, EPlOGLG00000016843, EPlOGLG00000037464, ORGLA05G0167800, ORGLA04G0193800, EPlOGLG00000023186, EPlOGLG00000014279, EPlOGLG00000020670, EPlOGLG00000040716,
EPlOGLG00000001936, ORGLA09G0069400, ORGLA04G0145100, EPlOGLG00000023148, EPlOGLG00000005585, ORGLA04G0064700, EPlOGLG00000038911, EPlOGLG00000022833, EPlOGLG00000006066, ORGLA03G0143300, ORGLA09G0143800, EPlOGLG00000033303, EPlOGLG00000036999, EPlOGLG00000016265, EPlOGLG00000019290, ORGLA08G0233800, ORGLA02G0014100, EPlOGLG00000038385, EPlOGLG00000022087, ORGLA12G0159100, EPlOGLG00000012314, ORGLA09G0010500, EPlOGLG00000034512, ORGLA05G0151000, ORGLA09G0053400,
ORGLA06G0177900, ORGLA02G0350100, EPlOGLG00000017292, EPlOGLG00000021307, ORGLA11G0174900, ORGLA12G0034600, ORGLA12G0189300, ORGLA04G0252100, ORGLA02G0203600, EPlOGLG00000036940, EPlOGLG00000006505, EPlOGLG00000005339, EPlOGLG00000023760, EPlOGLG00000029643, ORGLA11G0213600, ORGLA07G0094700, EPlOGLG00000036484, EPlOGLG00000028277, ORGLA03G0025700, ORGLA06G0262100, ORGLA05G0172000, ORGLA06G0129700, EPlOGLG00000025928, EPlOGLG00000028596, EPlOGLG00000030376,
ORGLA05G0001500, ORGLA12G0012000, EPlOGLG00000025909, ORGLA11G0049100, EPlOGLG00000025952, ORGLA03G0113700, ORGLA03G0395500, EPlOGLG00000026248, EPlOGLG00000037949, EPlOGLG00000018127, EPlOGLG00000009895, ORGLA04G0069100, ORGLA12G0188600, EPlOGLG00000017060, EPlOGLG00000040988, ORGLA09G0130400, ORGLA05G0186700, ORGLA03G0338300, EPlOGLG00000005256, ORGLA12G0143600, EPlOGLG00000029041, EPlOGLG00000030109, ORGLA07G0206600, EPlOGLG00000013511, EPlOGLG00000035315,
ORGLA03G0255200, ORGLA06G0066300, EPlOGLG00000000159, ORGLA06G0122700, EPlOGLG00000028521, EPlOGLG00000027795, ORGLA02G0105400, ORGLA11G0001300, EPlOGLG00000030775, EPlOGLG00000002587, EPlOGLG00000025376, EPlOGLG00000024732, ORGLA04G0272300, ORGLA12G0095600, EPlOGLG00000016864, EPlOGLG00000028591, EPlOGLG00000009527, EPlOGLG00000009847, ORGLA07G0076000, EPlOGLG00000039207, ORGLA07G0057100, ORGLA01G0395200, EPlOGLG00000011097, EPlOGLG00000013242, EPlOGLG00000030840,
EPlOGLG00000031841, ORGLA12G0128500, EPlOGLG00000026267, ORGLA07G0044200, ORGLA08G0099300, EPlOGLG00000032663, EPlOGLG00000014076, EPlOGLG00000009434, ORGLA02G0135300, EPlOGLG00000036479, ORGLA08G0159300, ORGLA08G0037500, EPlOGLG00000029615, EPlOGLG00000016624, ORGLA03G0198800, EPlOGLG00000020083, ORGLA12G0119500, EPlOGLG00000028037, EPlOGLG00000039092, ORGLA09G0075200, ORGLA03G0348600, EPlOGLG00000013822, ORGLA10G0124000, EPlOGLG00000022188, ORGLA02G0150600,
ORGLA01G0038800, ORGLA01G0308900, EPlOGLG00000023262, EPlOGLG00000021387, ORGLA01G0066400, EPlOGLG00000001708, EPlOGLG00000013314, EPlOGLG00000022819, EPlOGLG00000012143, EPlOGLG00000001692, EPlOGLG00000005296, ORGLA01G0191700, EPlOGLG00000016385, ORGLA07G0143500, ORGLA03G0041700, ORGLA08G0105500, ORGLA01G0039700, EPlOGLG00000024787, EPlOGLG00000012463, EPlOGLG00000028592, ORGLA05G0198300, EPlOGLG00000025390, EPlOGLG00000014927, EPlOGLG00000027949, EPlOGLG00000033819,
EPlOGLG00000027355, ORGLA02G0230800, EPlOGLG00000021492, ORGLA02G0150800, EPlOGLG00000005041, ORGLA04G0211900, ORGLA07G0027000, EPlOGLG00000022901, EPlOGLG00000032972, EPlOGLG00000000779, EPlOGLG00000019508, EPlOGLG00000019202, EPlOGLG00000015924, ORGLA01G0005200, EPlOGLG00000019672, ORGLA04G0053700, EPlOGLG00000013806, ORGLA05G0155100, ORGLA01G0186000, EPlOGLG00000008913, EPlOGLG00000010871, ORGLA01G0408500, EPlOGLG00000028810, EPlOGLG00000032733, EPlOGLG00000011166,
EPlOGLG00000027426, EPlOGLG00000015405, ORGLA05G0083400, EPlOGLG00000038739, EPlOGLG00000017513, EPlOGLG00000025562, EPlOGLG00000030867, ORGLA03G0065500, EPlOGLG00000022915, EPlOGLG00000019376, ORGLA08G0022200, EPlOGLG00000010098, EPlOGLG00000037194, EPlOGLG00000015767, EPlOGLG00000025257, EPlOGLG00000016138, EPlOGLG00000036668, EPlOGLG00000001104, EPlOGLG00000031666, EPlOGLG00000014497, EPlOGLG00000017204, ORGLA07G0016400, EPlOGLG00000017535, ORGLA10G0066200, EPlOGLG00000022282,
ORGLA03G0380200, EPlOGLG00000005764, ORGLA06G0068300, ORGLA03G0370300, ORGLA02G0176700, EPlOGLG00000013728, ORGLA02G0350400, EPlOGLG00000030621, EPlOGLG00000032164, ORGLA01G0008100, EPlOGLG00000023500, EPlOGLG00000038623, ORGLA03G0219300, EPlOGLG00000013355, EPlOGLG00000024584, ORGLA02G0161800, ORGLA04G0047700, EPlOGLG00000029566, EPlOGLG00000010645, ORGLA06G0066500, EPlOGLG00000021996, EPlOGLG00000011078, EPlOGLG00000035606, EPlOGLG00000041057, EPlOGLG00000025769

Regulon: ORGLA06G0229200 targets
